A KEGG organism pathway
Organism: Petrocella atlantisensis (Prokaryotes > Bacteria > Clostridia > Petrocella)
The steps and any description are KEGG's general ones. This genome's genes are matched to them by orthology.

[Genes]
  eno (PATL70BA_3141): enolase [K01689; EC 4.2.1.11]
  pnpA (PATL70BA_0087): polynucleotide phosphorylase (PNPase) [K00962; EC 2.7.7.8]
  rhlE (PATL70BA_0503): ATP-dependent RNA helicase RhlE [K11927; EC 5.6.2.7]
  rnr (PATL70BA_3049): ribonuclease R [K12573; EC 3.1.13.1]
  PATL70BA_2610: ATP-dependent helicase [K05592; EC 5.6.2.7]
  dbpA (PATL70BA_2482): ATP-dependent RNA helicase DbpA [K05592; EC 5.6.2.7]
  PATL70BA_0094: ATP-dependent RNA helicase [K05592; EC 5.6.2.7]
  recQ (PATL70BA_1554): putative ATP-dependent DNA helicase RecQ [K03654; EC 5.6.2.4]
  rho (PATL70BA_0987): Transcription termination factor Rho [K03628]
  rny (PATL70BA_0404): endoribonuclease Y [K18682; EC 3.1.-.-]
  rnjA (PATL70BA_3426): Ribonuclease J1 [K12574; EC 3.1.-.-]
  pfkA (PATL70BA_0705): 6-phosphofructokinase [K00850; EC 2.7.1.11]
  dnaK (PATL70BA_3412): molecular chaperone, ATP-dependent [K04043]
  PATL70BA_0960: conserved protein of unknown function [K04043]
  PATL70BA_0961: conserved protein of unknown function [K04043]
  PATL70BA_0964: conserved protein of unknown function [K04043]
  groEL (PATL70BA_0919): chaperonin large subunit [K04077; EC 5.6.1.7]
  hfq (PATL70BA_0269): Hfq RNA chaperone [K03666]
  ppk (PATL70BA_1041): Polyphosphate kinase [K00937; EC 2.7.4.1]
  PATL70BA_0926: Polyphosphate:ADP phosphotransferase [K22468; EC 2.7.4.34]

This pathway is RNA degradation - Petrocella atlantisensis.
KEGG pathway cbar03018
Class: Genetic Information Processing > Folding, sorting and degradation

The correct processing, quality control and turnover of cellular RNA molecules are critical to many aspects in the expression of genetic information. In eukaryotes, two major pathways of mRNA decay exist and both pathways are initiated by poly(A) shortening of the mRNA. In the 5' to 3' pathway, this is followed by decapping which then permits the 5' to 3' exonucleolytic degradation of transcripts. In the 3' to 5' pathway, the exosome, a large multisubunit complex, plays a key role. The exosome exists in archaeal cells, too. In bacteria, endoribonuclease E, a key enzyme involved in RNA decay and processing, organizes a protein complex called degradosome. RNase E or R interacts with the phosphate-dependent exoribonuclease polynucleotide phosphorylase, DEAD-box helicases, and additional factors in the RNA-degrading complex.
